A KEGG organism pathway
Organism: Aureispira anguillae (Prokaryotes > Bacteria > Bacteroidota > Aureispira)
Projected from a reference pathway through KEGG orthologs, so not all of it need apply to this organism.
Only part of this genome's gene assignments is listed here.

[Reactions]
Palmitoyl-CoA => 3-Dehydrosphinganine. Palmitoyl-CoA + L-Serine <=> 3-Dehydrosphinganine + CoA + CO2 (R01281, EC 2.3.1.50). Catalysed by serine palmitoyltransferase: AsAng_0063870.
Sphingosine 1-phosphate => Ethanolamine phosphate. Sphingosine 1-phosphate <=> Ethanolamine phosphate + Hexadecenal (R06516, EC 4.1.2.27). Catalysed by sphinganine-1-phosphate aldolase: AsAng_0017340.
3-Dehydrosphinganine => Oxidized ceramide. 3-Dehydrosphinganine + Acyl-CoA <=> Oxidized ceramide + CoA (R13552, EC 2.3.1.-). Catalysed by bacterial ceramide synthase: AsAng_0063860.
Sphinganine 1-phosphate => Ethanolamine phosphate. Sphinganine 1-phosphate <=> Ethanolamine phosphate + Hexadecanal (R02464, EC 4.1.2.27). Catalysed by sphinganine-1-phosphate aldolase: AsAng_0017340.

This pathway is Sphingolipid metabolism - Aureispira anguillae.
KEGG pathway aup00600
Class: Metabolism > Lipid metabolism
